Purine nucleoside salvage in Halostreptopolyspora alba

Class: Purine metabolism. Proteins placed by automatic annotation (unreviewed entries).

Member: purine-nucleoside phosphorylase (EC 2.4.2.1). Genes: EFW17_23430 (A0A3N0DR66), EFW17_19530 (A0A3N0E3F3)
  a purine 2'-deoxy-D-ribonucleoside + phosphate = a purine nucleobase + 2-deoxy-alpha-D-ribose 1-phosphate [RHEA:36431]
